Pathway: Pentose and glucuronate interconversions - Methylomonas rapida
KEGG pathway mrp00040
Organism: Methylomonas rapida (Prokaryotes > Bacteria > other Gammaproteobacteria > Methylomonas)
The steps and any description are KEGG's general ones. This genome's genes are matched to them by orthology.
Only part of this genome's gene assignments is listed here.
Class: Metabolism > Carbohydrate metabolism

Reactions
- UDP-glucose <=> UDP-glucuronate. UDP-glucose + H2O + 2 NAD+ <=> UDP-glucuronate + 2 NADH + 2 H+ (R00286, EC 1.1.1.22). Catalysed by UDPglucose 6-dehydrogenase: NM686_000280.
- D-Glucose 1-phosphate => UDP-glucose. UTP + D-Glucose 1-phosphate <=> Diphosphate + UDP-glucose (R00289, EC 2.7.7.9). Catalysed by UTP--glucose-1-phosphate uridylyltransferase: galU (NM686_008115).
- D-Ribulose 5-phosphate <=> D-Xylulose 5-phosphate (R01529, EC 5.1.3.1). Catalysed by ribulose-phosphate 3-epimerase: rpe (NM686_016400).
